A KEGG organism pathway
Organism: Nocardioides marmotae (Prokaryotes > Bacteria > Actinomycetota > Nocardioides)
Projected from a reference pathway through KEGG orthologs, so not all of it need apply to this organism.
Only part of this genome's gene assignments is listed here.

Reaction sequence 1 (genes listed for only part of it):
1) Palmitoyl-CoA => trans-Hexadec-2-enoyl-CoA. Palmitoyl-CoA + FAD <=> trans-Hexadec-2-enoyl-CoA + FADH2 (R01279, EC 1.3.3.6). Catalysed by acyl-CoA oxidase: HPC71_01715.
2) trans-Hexadec-2-enoyl-CoA <=> (S)-3-Hydroxyhexadecanoyl-CoA. (S)-3-Hydroxyhexadecanoyl-CoA <=> trans-Hexadec-2-enoyl-CoA + H2O (R04738, EC 4.2.1.17). Catalysed by enoyl-CoA hydratase: HPC71_13810, HPC71_15715; 3-hydroxyacyl-CoA dehydrogenase / enoyl-CoA hydratase / 3-hydroxybutyryl-CoA epimerase: HPC71_20240.
3) (S)-3-Hydroxyhexadecanoyl-CoA <=> 3-Oxopalmitoyl-CoA. (S)-3-Hydroxyhexadecanoyl-CoA + NAD+ <=> 3-Oxopalmitoyl-CoA + NADH + H+ (R04737, EC 1.1.1.35). Catalysed by 3-hydroxyacyl-CoA dehydrogenase / enoyl-CoA hydratase / 3-hydroxybutyryl-CoA epimerase: HPC71_20240.
4) 3-Oxopalmitoyl-CoA <=> Tetradecanoyl-CoA + Acetyl-CoA. Reaction R03991.
5) Tetradecanoyl-CoA => trans-Tetradec-2-enoyl-CoA. Tetradecanoyl-CoA + FAD <=> trans-Tetradec-2-enoyl-CoA + FADH2 (R03990, EC 1.3.3.6). Catalysed by acyl-CoA oxidase: HPC71_01715.
6) trans-Tetradec-2-enoyl-CoA <=> (S)-3-Hydroxytetradecanoyl-CoA. (S)-3-Hydroxytetradecanoyl-CoA <=> trans-Tetradec-2-enoyl-CoA + H2O (R04740, EC 4.2.1.17). Catalysed by enoyl-CoA hydratase: HPC71_13810, HPC71_15715; 3-hydroxyacyl-CoA dehydrogenase / enoyl-CoA hydratase / 3-hydroxybutyryl-CoA epimerase: HPC71_20240.
7) (S)-3-Hydroxytetradecanoyl-CoA <=> 3-Oxotetradecanoyl-CoA. (S)-3-Hydroxytetradecanoyl-CoA + NAD+ <=> 3-Oxotetradecanoyl-CoA + NADH (R04739, EC 1.1.1.35). Catalysed by 3-hydroxyacyl-CoA dehydrogenase / enoyl-CoA hydratase / 3-hydroxybutyryl-CoA epimerase: HPC71_20240.
8) 3-Oxotetradecanoyl-CoA <=> Lauroyl-CoA + Acetyl-CoA. Reaction R03858.
9) Lauroyl-CoA => 2-trans-Dodecenoyl-CoA. Lauroyl-CoA + FAD <=> 2-trans-Dodecenoyl-CoA + FADH2 (R03857, EC 1.3.3.6). Catalysed by acyl-CoA oxidase: HPC71_01715.
10) 2-trans-Dodecenoyl-CoA <=> (S)-3-Hydroxydodecanoyl-CoA. (S)-3-Hydroxydodecanoyl-CoA <=> 2-trans-Dodecenoyl-CoA + H2O (R04170, EC 4.2.1.17). Catalysed by enoyl-CoA hydratase: HPC71_13810, HPC71_15715; 3-hydroxyacyl-CoA dehydrogenase / enoyl-CoA hydratase / 3-hydroxybutyryl-CoA epimerase: HPC71_20240.
11) (S)-3-Hydroxydodecanoyl-CoA <=> 3-Oxododecanoyl-CoA. (S)-3-Hydroxydodecanoyl-CoA + NAD+ <=> 3-Oxododecanoyl-CoA + NADH + H+ (R04741, EC 1.1.1.35). Catalysed by 3-hydroxyacyl-CoA dehydrogenase / enoyl-CoA hydratase / 3-hydroxybutyryl-CoA epimerase: HPC71_20240.
12) 3-Oxododecanoyl-CoA <=> Decanoyl-CoA + Acetyl-CoA. Reaction R04742.
13) Decanoyl-CoA => trans-Dec-2-enoyl-CoA. Decanoyl-CoA + FAD <=> trans-Dec-2-enoyl-CoA + FADH2 (R04754, EC 1.3.3.6). Catalysed by acyl-CoA oxidase: HPC71_01715.
14) trans-Dec-2-enoyl-CoA <=> (S)-Hydroxydecanoyl-CoA. (S)-Hydroxydecanoyl-CoA <=> trans-Dec-2-enoyl-CoA + H2O (R04744, EC 4.2.1.17). Catalysed by enoyl-CoA hydratase: HPC71_13810, HPC71_15715; 3-hydroxyacyl-CoA dehydrogenase / enoyl-CoA hydratase / 3-hydroxybutyryl-CoA epimerase: HPC71_20240.
15) (S)-Hydroxydecanoyl-CoA <=> 3-Oxodecanoyl-CoA. Reaction R04743.
16) 3-Oxodecanoyl-CoA <=> Octanoyl-CoA + Acetyl-CoA. Reaction R03778.
17) Octanoyl-CoA => trans-Oct-2-enoyl-CoA. Octanoyl-CoA + FAD <=> trans-Oct-2-enoyl-CoA + FADH2 (R03777, EC 1.3.3.6). Catalysed by acyl-CoA oxidase: HPC71_01715.
18) trans-Oct-2-enoyl-CoA <=> (S)-3-Hydroxyoctanoyl-CoA. (S)-3-Hydroxyoctanoyl-CoA <=> trans-Oct-2-enoyl-CoA + H2O (R04746, EC 4.2.1.17). Catalysed by enoyl-CoA hydratase: HPC71_13810, HPC71_15715; 3-hydroxyacyl-CoA dehydrogenase / enoyl-CoA hydratase / 3-hydroxybutyryl-CoA epimerase: HPC71_20240.
19) (S)-3-Hydroxyoctanoyl-CoA <=> 3-Oxooctanoyl-CoA. (S)-3-Hydroxyoctanoyl-CoA + NAD+ <=> 3-Oxooctanoyl-CoA + NADH + H+ (R04745, EC 1.1.1.35). Catalysed by 3-hydroxyacyl-CoA dehydrogenase / enoyl-CoA hydratase / 3-hydroxybutyryl-CoA epimerase: HPC71_20240.
20) 3-Oxooctanoyl-CoA <=> Hexanoyl-CoA + Acetyl-CoA. Reaction R04747.
21) Hexanoyl-CoA => trans-Hex-2-enoyl-CoA. Hexanoyl-CoA + FAD <=> trans-Hex-2-enoyl-CoA + FADH2 (R04751, EC 1.3.3.6). Catalysed by acyl-CoA oxidase: HPC71_01715.
22) trans-Hex-2-enoyl-CoA <=> (S)-Hydroxyhexanoyl-CoA. (S)-Hydroxyhexanoyl-CoA <=> trans-Hex-2-enoyl-CoA + H2O (R04749, EC 4.2.1.17). Catalysed by enoyl-CoA hydratase: HPC71_13810, HPC71_15715; 3-hydroxyacyl-CoA dehydrogenase / enoyl-CoA hydratase / 3-hydroxybutyryl-CoA epimerase: HPC71_20240.
23) (S)-Hydroxyhexanoyl-CoA <=> 3-Oxohexanoyl-CoA. (S)-Hydroxyhexanoyl-CoA + NAD+ <=> 3-Oxohexanoyl-CoA + NADH + H+ (R04748, EC 1.1.1.35). Catalysed by 3-hydroxyacyl-CoA dehydrogenase / enoyl-CoA hydratase / 3-hydroxybutyryl-CoA epimerase: HPC71_20240.
24) 3-Oxohexanoyl-CoA <=> Butanoyl-CoA + Acetyl-CoA. Acetyl-CoA + Butanoyl-CoA <=> CoA + 3-Oxohexanoyl-CoA (R01177, EC 2.3.1.9). Catalysed by acetyl-CoA C-acetyltransferase: HPC71_02540, HPC71_06270, HPC71_09000, HPC71_09600, HPC71_09650, HPC71_09670, HPC71_14825, HPC71_20245.
25) Butanoyl-CoA => Crotonoyl-CoA. Butanoyl-CoA + FAD <=> FADH2 + Crotonoyl-CoA (R01175, EC 1.3.3.6). Catalysed by acyl-CoA oxidase: HPC71_01715.
26) Crotonoyl-CoA <=> (S)-3-Hydroxybutanoyl-CoA. (S)-3-Hydroxybutanoyl-CoA <=> Crotonoyl-CoA + H2O (R03026, EC 4.2.1.17). Catalysed by enoyl-CoA hydratase: HPC71_13810, HPC71_15715; 3-hydroxyacyl-CoA dehydrogenase / enoyl-CoA hydratase / 3-hydroxybutyryl-CoA epimerase: HPC71_20240.
27) (S)-3-Hydroxybutanoyl-CoA <=> Acetoacetyl-CoA. (S)-3-Hydroxybutanoyl-CoA + NAD+ <=> Acetoacetyl-CoA + NADH + H+ (R01975, EC 1.1.1.35). Catalysed by 3-hydroxyacyl-CoA dehydrogenase / enoyl-CoA hydratase / 3-hydroxybutyryl-CoA epimerase: HPC71_20240.
28) Acetoacetyl-CoA <=> Acetyl-CoA. 2 Acetyl-CoA <=> CoA + Acetoacetyl-CoA (R00238, EC 2.3.1.9). Catalysed by acetyl-CoA C-acetyltransferase: HPC71_02540, HPC71_06270, HPC71_09000, HPC71_09600, HPC71_09650, HPC71_09670, HPC71_14825, HPC71_20245.

Further reactions:
- Hexadecanoic acid <=> Palmitoyl-CoA. ATP + Hexadecanoic acid + CoA <=> AMP + Palmitoyl-CoA + Diphosphate (R01280, EC 6.2.1.3). Catalysed by long-chain-fatty-acid---CoA ligase: HPC71_08395, HPC71_10755.
- (S)-3-Hydroxybutanoyl-CoA <=> (R)-3-Hydroxybutanoyl-CoA (R03276, EC 5.1.2.3). Catalysed by 3-hydroxyacyl-CoA dehydrogenase / enoyl-CoA hydratase / 3-hydroxybutyryl-CoA epimerase: HPC71_20240.
- Primary alcohol <=> Aldehyde. Primary alcohol + NAD+ <=> Aldehyde + NADH + H+ (R00623, EC 1.1.1.1). Catalysed by alcohol dehydrogenase: HPC71_12910; S-(hydroxymethyl)glutathione dehydrogenase / alcohol dehydrogenase: HPC71_03345, HPC71_03380; alcohol dehydrogenase, propanol-preferring: adhP (HPC71_13370).
- Aldehyde <=> Fatty acid. Aldehyde + NAD+ + H2O <=> Fatty acid + NADH + H+ (R00631, EC 1.2.1.3). Catalysed by aldehyde dehydrogenase (NAD+): HPC71_17080.

The pathway described above: Fatty acid degradation - Nocardioides marmotae
KEGG pathway nmar00071
Class: Metabolism > Lipid metabolism

Modules complete in this genome:
- beta-Oxidation, acyl-CoA synthesis (M00086)
- beta-Oxidation (M00087)
